biotin-carboxyl carrier protein assembly

Organism: Micromonas pusilla CCMP1545
Source: MpusillaCyc enzyme list, placed on PMN pathways by enzyme name (computationally predicted pathway/genome database)

Reactions in order:
1. a [biotin carboxyl-carrier protein]-L-lysine + biotin + ATP => diphosphate + AMP + a [biotin carboxyl-carrier protein]-N6-biotinyl-L-lysine + H+ (EC 6.3.4.15; BIOTINLIG-RXN)
   enzyme: biotin-[acetyl-CoA-carboxylase] ligase, encoded by GM1.2023_G
2. 2 [biotin carboxyl-carrier protein]-N6-biotinyl-L-lysine => a [biotin carboxyl-carrier-protein dimer]-N6-biotinyl-L-lysine (RXN-7101; spontaneous)
3. a [biotin carboxyl-carrier-protein dimer]-N6-biotinyl-L-lysine + hydrogen carbonate + ATP => phosphate + a [carboxyl-carrier protein dimer]-N6-carboxybiotinyl-L-lysine + ADP + H+ (EC 6.3.4.14; BIOTIN-CARBOXYL-RXN)
   enzyme: biotin carboxylase, encoded by MICPUC2.GENEWISE1PLUS.C_20680, MICPUC2.E_GW1.4.823.1
   follows step 4
4. acetyl-CoA + a [carboxyl-carrier protein dimer]-N6-carboxybiotinyl-L-lysine => malonyl-CoA + a [biotin carboxyl-carrier-protein dimer]-N6-biotinyl-L-lysine (EC 2.1.3.15; RXN0-5055)
   no enzyme is linked to this step in the database

Genes (3): GM1.2023_G, MICPUC2.GENEWISE1PLUS.C_20680, MICPUC2.E_GW1.4.823.1

Identifier: PWY0-1264
Synonyms: BCCP assembly; [biotin-carboxyl carrier protein]
Pathway class: Generation of Precursor Metabolites and Energy
Linked pathways: acetyl-CoA -> pyruvate decarboxylation to acetyl CoA; malonyl-CoA -> fatty acid biosynthesis initiation I
Evidence in the reference record: experimental

Summary (from the reference record of this pathway):
General Background Biotin-dependent carboxylases constitute a group of enzymes with many common features in structure and mechanism. These enzymes have been identified in prokaryotic and eukaryotic organisms. Some members of this family include acetyl-CoA carboxylase, propionyl-CoA carboxylase, pyruvate decarboxylase and the Propionibacterium freudenreichii transcarboxylase [PMID 8366018]. These enzymes are involved in various metabolic reactions such as lipogenesis, gluconeogenesis, and amino acid metabolism. Another group of bioin-dependent enzymes are the decarboxylases mediating sodium transport [PMID 2896195] (for an example, see biotin-dependent malonate decarboxylase from Malonomonas rubra). The different biotin-dependent enzymes have different architectures in different organisms. For example, eukaryotic acetyl-CoA carboxylases contain three functional modules in one large polypeptide (biotin carboxylase/biotin-carboxyl-carrier protein/carboxyltransferase), eukaryotic propionyl-CoA-carboxylases and bifunctional acetyl/propionyl-CoA carboxylases of Mycobacteria are composed of a coupled biotin carboxylase/biotin-carboxyl-carrier protein polypeptide and separate carboxyltransferase proteins, while all the subunits of Escherichia coli acetyl-CoA carboxylase exist as single proteins [PMID 8102604, 7909542, 8772169]. About This Pathway The enzyme acetyl-CoA carboxylase is one of the key enzymes in the biosynthesis of fatty acids (see superpathway of fatty acid biosynthesis initiation (E. coli)). The Escherichia coli K-12 enzyme complex is composed of two catalytic units and one carrier protein, encoded by four different genes. The catalytic units are biotin carboxylase (BC), a homodimer encoded by the accC gene, and acetyl-CoA carboxylase (ACCT), an α2β2 tetramer, encoded by the accA and accD genes. The carrier protein is the biotin carboxyl carrier protein (BCCP), a homodimer encoded by the accB gene. The BCCP monomer is biotinylated by the enzyme biotin-[acetyl-CoA-carboxylase] ligase. Following dimerization of the biotinylated monomers, biotin carboxylase (BC) catalyzes the addition of CO2 to the carrier protein dimer, forming a carboxylated-biotinylated [BCCP dimer] (carboxy-BCCP). a carboxylated-biotinylated [BCCP dimer] in turn is the substrate for ACCT, which transfers the carboxy group to acetyl-CoA, resulting in the formation of malonyl-CoA and the regeneration of biotin carboxyl carrier protein (dimer). Both biotinylation and carboxylation of the carrier protein require ATP, while the last step, transfer of the carboxy group to acetyl-CoA, does not [PMID 15749055]. The pathway has been summarized by the EC reaction 6.4.1.2, as follows: ATP + acetyl-CoA + hydrogencarbonate → malonyl-CoA + ADP + phosphate + H+
